Organism: Rubidibacter lacunae KORDI 51-2. Proteins placed by automatic annotation (unreviewed entries).

Member: UDP-glucose 4-epimerase (EC 5.1.3.2). Genes: KR51_00035960 (U5DHE4)
  UDP-alpha-D-glucose = UDP-alpha-D-galactose [RHEA:22168]

Pathway: galactose metabolism (carbohydrate metabolism) in Rubidibacter lacunae KORDI 51-2.
